Biotin biosynthesis in Sphingobacterium psychroaquaticum

Class: Cofactor biosynthesis. Proteins placed by automatic annotation (unreviewed entries).

Sub-pathway: biotin from 7,8-diaminononanoate
Step 2 of 2: biotin synthase (EC 2.8.1.6). Genes: bioB (SAMN05660862_3787, A0A1X7LCB3)
  (4R,5S)-dethiobiotin + (sulfur carrier)-SH + 2 reduced [2Fe-2S]-[ferredoxin] + 2 S-adenosyl-L-methionine = (sulfur carrier)-H + biotin + 2 5'-deoxyadenosine + 2 L-methionine + 2 oxidized [2Fe-2S]-[ferredoxin] [RHEA:22060]
